One subsystem of EMBL GEMs Sulfurovum lithotrophicum ATCC BAA 797, a genome-scale metabolic model of Sulfurovum lithotrophicum ATCC BAA 797: 5 reactions and 5 genes.
The model file names no subsystems; reactions are grouped by the subsystem or pathway that their identifiers have in BiGG, VMH, KEGG or MetaCyc, so a group may be only a fragment of its pathway.

reaction | equation | compartment | EC | gene rule | PMID
Alanine racemase | L-Alanine ⇌ D-Alanine | cytosol | 5.1.1.1 | WP_046550338.1 | -
L-alanine transaminase | 2-Oxoglutarate + L-Alanine ⇌ L-Glutamate + Pyruvate | cytosol | 2.6.1.2 | WP_046551728.1 | -
Aspartate transaminase | 2-Oxoglutarate + L-Aspartate ⇌ L-Glutamate + Oxaloacetate | cytosol | 2.6.1.1 | WP_046551241.1 | -
L-asparaginase | L-Asparagine + H2O → L-Aspartate + Ammonium | cytosol | 3.5.1.38 | WP_046551092.1 | -
L-aspartate oxidase | L-Aspartate + H2O + O2 → Hydrogen peroxide + Ammonium + Oxaloacetate | cytosol | 1.4.3.2 | WP_012083662.1 | -

Subsystem: Alanine and Aspartate Metabolism